Organism: Paraburkholderia steynii. Proteins placed by automatic annotation (unreviewed entries).

Sub-pathway: 7,8-dihydrofolate from 2-amino-4-hydroxy-6-hydroxymethyl-7,8-dihydropteridine diphosphate and 4-aminobenzoate
Step 1 of 2: dihydropteroate synthase (EC 2.5.1.15). Genes: BZM27_18535 (A0A4R0XFH9), SAMN04487926_101523 (A0A7Z7B0I6)
  (7,8-dihydropterin-6-yl)methyl diphosphate + 4-aminobenzoate = 7,8-dihydropteroate + diphosphate [RHEA:19949]
Step 2 of 2: tetrahydrofolate synthase (EC 6.3.2.17); dihydrofolate synthase (EC 6.3.2.12). Genes: SAMN04487926_12416 (A0A7Z7BCU4)
  (6S)-5,6,7,8-tetrahydrofolyl-(gamma-L-Glu)(n) + L-glutamate + ATP = (6S)-5,6,7,8-tetrahydrofolyl-(gamma-L-Glu)(n+1) + ADP + phosphate + H(+) [RHEA:10580]
  7,8-dihydropteroate + L-glutamate + ATP = 7,8-dihydrofolate + ADP + phosphate + H(+) [RHEA:23584]
  10-formyltetrahydrofolyl-(gamma-L-Glu)(n) + L-glutamate + ATP = 10-formyltetrahydrofolyl-(gamma-L-Glu)(n+1) + ADP + phosphate + H(+) [RHEA:51904]
  (6R)-5,10-methylenetetrahydrofolyl-(gamma-L-Glu)(n) + L-glutamate + ATP = (6R)-5,10-methylenetetrahydrofolyl-(gamma-L-Glu)(n+1) + ADP + phosphate + H(+) [RHEA:51912]

Sub-pathway: 5,6,7,8-tetrahydrofolate from 7,8-dihydrofolate
Step 1 of 1: dihydrofolate reductase (EC 1.5.1.3). Genes: BZM27_50645 (A0A4R0WZK1), SAMN04487926_101631 (A0A7Z7FG22)
  (6S)-5,6,7,8-tetrahydrofolate + NADP(+) = 7,8-dihydrofolate + NADPH + H(+) [RHEA:15009]

Not placed at a step:
Other members. Genes: BZM27_01455 (A0A4R0XM01), SAMN04487926_11074 (A0A7Z7FIY9)

Pathway: tetrahydrofolate biosynthesis (cofactor biosynthesis) in Paraburkholderia steynii.
